MapMan bin: Phytohormone action > abscisic acid > perception and signalling > receptor activities > cytoplasm-localized receptor complex > receptor component PYL/RCAR
Species: Davidia involucrata
Database: MapMan bin assignment (PLAZA 5.0)
Identifier: 11.1.2.1.1.1
Parent bin: Phytohormone action > abscisic acid > perception and signalling > receptor activities > cytoplasm-localized receptor complex

Genes assigned to this bin (12):
Dinv18733 Dinv07587 Dinv40685 Dinv28956 Dinv16778 Dinv35312 Dinv05470 Dinv40686 Dinv35388 Dinv32571 Dinv27978 Dinv25214
